One subsystem of Aeromonadaceae.ensembl (danielriosgarza/NutritionOrNature), a genome-scale metabolic model of Aeromonas cavernicola: 68 reactions and 41 genes.
The model file names no subsystems; reactions are grouped by the subsystem or pathway that their identifiers have in BiGG, VMH, KEGG or MetaCyc, so a group may be only a fragment of its pathway.

1. ATP:CMP phosphotransferase, EC 2.7.4.14, 2.7.4.25
   ATP + H+ + CMP ⇌ CDP_c + ADP  (cytosol)
   Genes: 1006623.3.peg.4022

2. 2'-Deoxycytidine diphosphate:oxidized-thioredoxin 2'-oxidoreductase, EC 1.17.4.1
   CDP_c + trdrd → trdox + H2O + dCDP  (cytosol)
   Genes: 1006623.3.peg.1814 or 1006623.3.peg.1813

3. ATP:dCDP phosphotransferase, EC 2.7.4.6
   dCDP + ATP ⇌ ADP + dCTP  (cytosol)
   Genes: 1006623.3.peg.3071

4. dCTP aminohydrolase, EC 3.5.4.13
   dCTP + H+ + H2O → dUTP + NH3  (cytosol)
   Genes: 1006623.3.peg.1559

5. ATP:dUDP phosphotransferase, EC 2.7.4.6
   ATP + dUDP ⇌ dUTP + ADP  (cytosol)
   Genes: 1006623.3.peg.3071

6. dUTP nucleotidohydrolase, EC 3.6.1.19, 3.6.1.23
   H2O + dUTP → 2 H+ + PPi + dUMP  (cytosol)
   Genes: 1006623.3.peg.3442 or 1006623.3.peg.3857

7. ATP:deoxyuridine 5'-phosphotransferase, EC 2.7.1.21
   Deoxyuridine + ATP ⇌ H+ + dUMP + ADP  (cytosol)
   Genes: 1006623.3.peg.1713

8. dCTP aminohydrolase (dUMP-forming), EC 3.5.4.30
   dCTP + 2 H2O ⇌ H+ + PPi + NH3 + dUMP  (cytosol)
   Genes: 1006623.3.peg.1070

9. ATP:dUMP phosphotransferase, EC 2.7.4.4, 2.7.4.9
   ATP + H+ + dUMP ⇌ ADP + dUDP  (cytosol)
   Genes: 1006623.3.peg.153 or 1006623.3.peg.3915

10. dUTP:cytidine 5'-phosphotransferase, EC 2.7.1.48
   Cytidine + dUTP ⇌ H+ + CMP + dUDP  (cytosol)
   Genes: 646.17.peg.1277

11. dUTP:uridine 5'-phosphotransferase, EC 2.7.1.48
   Uridine + dUTP ⇌ H+ + UMP + dUDP  (cytosol)
   Genes: 646.17.peg.1277

12. Uridine 5'-monophosphate phosphohydrolase, EC 3.1.3.5
   UMP + H2O → Phosphate + Uridine  (cytosol)
   Genes: 1006623.3.peg.330 or 1006623.3.peg.2203

13. Uridine:phosphate alpha-D-ribosyltransferase, EC 2.4.2.2, 2.4.2.3
   Phosphate + Uridine ⇌ Uracil + Ribose 1-phosphate  (cytosol)
   Genes: 1006623.3.peg.2052

14. UMP:diphosphate phospho-alpha-D-ribosyltransferase, EC 2.4.2.9
   PRPP + Uracil → PPi + H+ + UMP  (cytosol)
   Genes: 1006623.3.peg.3623

15. GTP:uridine 5'-phosphotransferase, EC 2.7.1.48
   GTP + Uridine ⇌ GDP + UMP + H+  (cytosol)
   Genes: 1006623.3.peg.1560

16. ATP:UMP phosphotransferase, EC 2.7.4.14, 2.7.4.22, 2.7.4.4
   ATP + H+ + UMP ⇌ UDP + ADP  (cytosol)
   Genes: 1006623.3.peg.153 or 1006623.3.peg.1605 or 1006623.3.peg.3915

17. ATP:uridine 5'-phosphotransferase, EC 2.7.1.48
   ATP + Uridine ⇌ H+ + UMP + ADP  (cytosol)
   Genes: 1006623.3.peg.1560

18. ITP:uridine 5'-phosphotransferase, EC 2.7.1.48
   ITP + Uridine ⇌ IDP + H+ + UMP  (cytosol)
   Genes: 1006623.3.peg.1560

19. ITP:cytidine 5'-phosphotransferase, EC 2.7.1.48
   Cytidine + ITP ⇌ IDP + H+ + CMP  (cytosol)
   Genes: 1006623.3.peg.4022

20. dATP:uridine 5'-phosphotransferase, EC 2.7.1.48
   dATP + Uridine ⇌ H+ + dADP + UMP  (cytosol)
   Genes: 646.17.peg.1277

21. dTTP:uridine 5'-phosphotransferase, EC 2.7.1.48
   TTP + Uridine ⇌ dTDP + H+ + UMP  (cytosol)
   Genes: 646.17.peg.1277

22. UTP:uridine 5'-phosphotransferase, EC 2.7.1.48
   UTP + Uridine ⇌ H+ + UDP + UMP  (cytosol)
   Genes: 646.17.peg.1277

23. dGTP:uridine 5'-phosphotransferase, EC 2.7.1.48
   dGTP + Uridine ⇌ UMP + H+ + dGDP  (cytosol)
   Genes: 646.17.peg.1277

24. dCTP:uridine 5'-phosphotransferase, EC 2.7.1.48
   dCTP + Uridine ⇌ dCDP + H+ + UMP  (cytosol)
   Genes: 646.17.peg.1277

25. ATP:dCMP phosphotransferase, EC 2.7.4.14, 2.7.4.25
   dCMP + H+ + ATP ⇌ dCDP + ADP  (cytosol)
   Genes: 1006623.3.peg.4022

26. dCTP:cytidine 5'-phosphotransferase, EC 2.7.1.48
   Cytidine + dCTP ⇌ H+ + CMP + dCDP  (cytosol)
   Genes: 646.17.peg.1277

27. dGTP:cytidine 5'-phosphotransferase, EC 2.7.1.48
   Cytidine + dGTP ⇌ H+ + CMP + dGDP  (cytosol)
   Genes: 646.17.peg.1277

28. ATP:dTDP phosphotransferase, EC 2.7.4.6
   ATP + dTDP ⇌ ADP + TTP  (cytosol)
   Genes: 1006623.3.peg.3071

29. dTTP:cytidine 5'-phosphotransferase, EC 2.7.1.48
   TTP + Cytidine ⇌ H+ + CMP + dTDP  (cytosol)
   Genes: 646.17.peg.1277

30. ATP:dTMP phosphotransferase, EC 2.7.4.12, 2.7.4.13, 2.7.4.9
   ATP + H+ + dTMP ⇌ dTDP + ADP  (cytosol)
   Genes: 1006623.3.peg.3833

31. dATP:cytidine 5'-phosphotransferase, EC 2.7.1.48
   Cytidine + dATP ⇌ H+ + dADP + CMP  (cytosol)
   Genes: 646.17.peg.1277

32. deoxyuridine:orthophosphate 2-deoxy-D-ribosyltransferase, EC 2.4.2.1, 2.4.2.23, 2.4.2.3
   Deoxyuridine + Phosphate ⇌ Uracil + deoxyribose-1-phosphate  (cytosol)
   Genes: 1006623.3.peg.497

33. thymidine:phosphate deoxy-alpha-D-ribosyltransferase, EC 2.4.2.2, 2.4.2.4
   Phosphate + Thymidine ⇌ Thymine + deoxyribose-1-phosphate  (cytosol)
   Genes: 1006623.3.peg.499

34. 2'-Deoxyuridine 5'-monophosphate phosphohydrolase, EC 3.1.3.5
   H2O + dUMP → Deoxyuridine + Phosphate  (cytosol)
   Genes: 1006623.3.peg.330 or 1006623.3.peg.2203

35. 5,10-Methylenetetrahydrofolate:dUMP C-methyltransferase, EC 2.1.1.45
   dUMP + 5-10-Methylenetetrahydrofolate → dTMP + Dihydrofolate  (cytosol)
   Genes: 1006623.3.peg.3108

36. Thymidylate 5'-phosphohydrolase, EC 3.1.3.35, 3.1.3.5
   H2O + dTMP → Thymidine + Phosphate  (cytosol)
   Genes: 1006623.3.peg.330 or 1006623.3.peg.2203

37. ATP:thymidine 5'-phosphotransferase, EC 2.7.1.21
   ATP + Thymidine ⇌ H+ + dTMP + ADP  (cytosol)
   Genes: 1006623.3.peg.1713

38. NADPH:oxidized-thioredoxin oxidoreductase, EC 1.6.4.5, 1.8.1.9
   trdox + NADPH + H+ ⇌ trdrd + NADP  (cytosol)
   Genes: 1006623.3.peg.3269

39. 2'-Deoxyuridine 5'-triphosphate:oxydized-thioredoxin 2'-oxidoreductase, EC 1.17.4.2
   CTP + trdrd → dCTP + trdox + H2O  (cytosol)
   Genes: 1006623.3.peg.286

40. 2'-Deoxyuridine 5'-triphosphate:oxydized-thioredoxin 2'-oxidoreductase, EC 1.17.4.2
   trdrd + UTP → trdox + dUTP + H2O  (cytosol)
   Genes: 1006623.3.peg.286

41. 2'-Deoxyuridine 5'-diphosphate:oxidized-thioredoxin 2'-oxidoreductase, EC 1.17.4.1
   UDP + trdrd → trdox + dUDP + H2O  (cytosol)
   Genes: 1006623.3.peg.1814 or 1006623.3.peg.1813

42. ATP:CDP phosphotransferase, EC 2.7.4.6
   ATP + CDP_c ⇌ ADP + CTP  (cytosol)
   Genes: 1006623.3.peg.3071

43. UTP:ammonia ligase(ADP-forming), EC 6.3.4.2
   ATP + UTP + NH3 ⇌ Phosphate + ADP + 2 H+ + CTP  (cytosol)
   Genes: 1006623.3.peg.3563 or 1006623.3.peg.4059

44. CTP aminohydrolase, EC 3.5.4.13
   H+ + H2O + CTP → UTP + NH3  (cytosol)
   Genes: 1006623.3.peg.1559

45. UTP:L-glutamine amido-ligase (ADP-forming), EC 6.3.4.2
   ATP + L-Glutamine + UTP + H2O → Phosphate + 2 H+ + CTP + ADP + L-Glutamate  (cytosol)
   Genes: 1006623.3.peg.3563 or 1006623.3.peg.4059

46. UTP:cytidine 5'-phosphotransferase, EC 2.7.1.48
   Cytidine + UTP ⇌ H+ + UDP + CMP  (cytosol)
   Genes: 1006623.3.peg.1560

47. ATP:UDP phosphotransferase, EC 2.7.4.6
   ATP + UDP ⇌ ADP + UTP  (cytosol)
   Genes: 1006623.3.peg.3071

48. 2'-Deoxycytidine 5'-monophosphate phosphohydrolase, EC 3.1.3.-, 3.1.3.5
   dCMP + H2O → Deoxycytidine + Phosphate  (cytosol)
   Genes: 1006623.3.peg.2203 or 1006623.3.peg.330

49. Deoxycytidine aminohydrolase, EC 3.5.4.14, 3.5.4.5
   Deoxycytidine + H+ + H2O → NH3 + Deoxyuridine  (cytosol)
   Genes: 1006623.3.peg.1070 or 1006623.3.peg.1596

50. UDP-glucose glucophosphohydrolase, EC 3.6.1.45, 3.6.1.8, 3.6.1.9
   UDP-glucose + H2O → Glucose-1-phosphate + UMP + 2 H+  (cytosol)
   Genes: 1006623.3.peg.2203

51. (S)-Dihydroorotate amidohydrolase, EC 3.5.2.3
   S-Dihydroorotate + H2O ⇌ N-Carbamoyl-L-aspartate + H+  (cytosol)
   Genes: 1006623.3.peg.1444 or 1006623.3.peg.2441

52. 2',3'-Cyclic CMP 3'-nucleotidohydrolase, EC 3.1.4.16
   2',3'-Cyclic CMP + H2O → 3'-CMP + H+  (cytosol)
   Genes: 1006623.3.peg.2305

53. Cytidine-5'-monophosphate phosphohydrolase, EC 3.1.3.5, 3.1.3.91
   CMP + H2O → Phosphate + Cytidine  (cytosol)
   Genes: 1006623.3.peg.330 or 1006623.3.peg.2203

54. GTP:cytidine 5'-phosphotransferase, EC 2.7.1.-, 2.7.1.48
   Cytidine + GTP ⇌ GDP + H+ + CMP  (cytosol)
   Genes: 1006623.3.peg.1560

55. ATP:cytidine 5'-phosphotransferase, EC 2.7.1.-, 2.7.1.213, 2.7.1.48
   Cytidine + ATP ⇌ H+ + CMP + ADP  (cytosol)
   Genes: 1006623.3.peg.1560

56. Cytidine aminohydrolase, EC 3.5.4.5
   Cytidine + H+ + H2O → Uridine + NH3  (cytosol)
   Genes: 1006623.3.peg.1070 or 1006623.3.peg.1596

57. 2',3'-Cyclic UMP 3'-nucleotidohydrolase, EC 3.1.4.16
   2',3'-Cyclic UMP + H2O → H+ + 3'-UMP  (cytosol)
   Genes: 1006623.3.peg.2305

58. hydrogen-carbonate:L-glutamine amido-ligase (ADP-forming, carbamate-phosphorylating), EC 6.3.5.5
   2 ATP + H2O + L-Glutamine + H2CO3 → 2 H+ + 2 ADP + Phosphate + Carbamoylphosphate + L-Glutamate  (cytosol)
   Genes: 1006623.3.peg.3002 and 1006623.3.peg.3001

59. Carbamoyl-phosphate:L-aspartate carbamoyltransferase, EC 2.1.3.2
   L-Aspartate + Carbamoylphosphate → H+ + Phosphate + N-Carbamoyl-L-aspartate  (cytosol)
   Genes: 1006623.3.peg.2386 or 1006623.3.peg.2385

60. Cytosine aminohydrolase, EC 3.5.4.1
   Cytosine + H+ + H2O → Uracil + NH3  (cytosol)
   Genes: 105751.6.peg.4199

61. 5-Methylcytosine aminohydrolase, EC 3.5.4.1
   5-Methylcytosine + H+ + H2O → Thymine + NH3  (cytosol)
   Genes: 105751.6.peg.4199

62. (S)-dihydroorotate:NAD+ oxidoreductase, EC 1.3.1.14, 1.3.3.2
   NAD + S-Dihydroorotate → Orotate + H+ + NADH  (cytosol)

63. Orotidine-5'-phosphate:diphosphate phospho-alpha-D-ribosyl-transferase, EC 2.4.2.10
   Orotate + PRPP → PPi + H+ + Orotidylic acid  (cytosol)
   Genes: 1006623.3.peg.1878 or 1006623.3.peg.3270

64. orotidine-5'-phosphate carboxy-lyase (UMP-forming), EC 4.1.1.23
   Orotidylic acid + H+ → UMP + CO2  (cytosol)
   Genes: 1006623.3.peg.4017

65. 5,6-Dihydrouracil amidohydrolase, EC 3.5.2.2
   H2O + Hydrouracil → 3-Ureidopropanoate + H+  (cytosol)
   Genes: 1283284.3.peg.1473

66. N-Carbamoyl-beta-alanine amidohydrolase, EC 3.5.1.6
   2 H+ + H2O + 3-Ureidopropanoate → beta-Alanine + CO2 + NH3  (cytosol)
   Genes: 1283284.3.peg.1474 or 1283284.3.peg.3158

67. 5,6-Dihydrothymine amidohydrolase, EC 3.5.2.2
   Dihydrothymine + H2O → 3-Ureidoisobutyrate + H+  (cytosol)
   Genes: 1283284.3.peg.1473

68. 3-Ureidoisobutyrate amidohydrolase, EC 3.5.1.6
   2 H+ + H2O + 3-Ureidoisobutyrate → 3-Aminoisobutanoate + CO2 + NH3  (cytosol)
   Genes: 1283284.3.peg.1474 or 1283284.3.peg.3158

Subsystem: Pyrimidine metabolism